Valine, leucine, and isoleucine metabolism in Caldicellulosiruptor saccharolyticus DSM 8903
Subsystem of EMBL GEMs Caldicellulosiruptor saccharolyticus DSM 8903, a genome-scale metabolic model of Caldicellulosiruptor saccharolyticus DSM 8903. It holds 14 reactions and 12 genes.
The model file names no subsystems; reactions are grouped by the subsystem or pathway that their identifiers have in BiGG, VMH, KEGG or MetaCyc, so a group may be only a fragment of its pathway.

- 2-Oxobutanoate + H+ + Pyruvate → (S)-2-Aceto-2-hydroxybutanoate + CO2 in the cytosol. 2-aceto-2-hydroxybutanoate synthase (EC 2.2.1.6), encoded by (WP_011916403.1 and WP_011916693.1) or (WP_011916403.1 and WP_011917570.1) or (WP_011916692.1 and WP_011916693.1).
- (S)-2-Aceto-2-hydroxybutanoate + H+ + NADPH ⇌ (R)-2,3-Dihydroxy-3-methylpentanoate + NADP+ in the cytosol. Ketol-acid reductoisomerase (2-Acetolactate) (EC 1.1.1.86), encoded by WP_011916694.1.
- (R)-2,3-Dihydroxy-3-methylpentanoate → (S)-3-Methyl-2-oxopentanoate + H2O in the cytosol. Dihydroxy-acid dehydratase (2,3-dihydroxy-3-methylpentanoate) (EC 4.2.1.9), encoded by WP_011916402.1.
- 2-Oxoglutarate + L-Isoleucine ⇌ (S)-3-Methyl-2-oxopentanoate + L-Glutamate in the cytosol. Isoleucine transaminase (EC 2.6.1.42), encoded by WP_011916401.1.
- 2-Oxoglutarate + L-Leucine ⇌ 4-Methyl-2-oxopentanoate + L-Glutamate in the cytosol. Leucine transaminase (EC 2.6.1.67), encoded by WP_011916401.1.
- 2-Oxoglutarate + L-Valine ⇌ 3-Methyl-2-oxobutanoate + L-Glutamate in the cytosol. Valine transaminase (EC 2.6.1.6), encoded by WP_011916401.1.
- 3-Methyl-2-oxobutanoate + Acetyl-CoA + H2O → 3-Carboxy-3-hydroxy-4-methylpentanoate + CoA + H+ in the cytosol. 2-isopropylmalate synthase (EC 2.3.3.13), encoded by WP_011916695.1 or WP_011916697.1.
- 2-Isopropylmaleate + H2O ⇌ 3-Carboxy-3-hydroxy-4-methylpentanoate in the cytosol. 2-isopropylmalate hydratase (EC 4.2.1.33), encoded by WP_011916868.1 and WP_011916869.1.
- H+ + 2 Pyruvate → (S)-2-Acetolactate + CO2 in the cytosol. Acetolactate synthase (EC 2.2.1.6), encoded by WP_011916403.1 or WP_011916692.1 or (WP_011916403.1 and WP_011916693.1) or (WP_011916403.1 and WP_011917570.1).
- (R)-2,3-Dihydroxy-3-methylbutanoate + NADP+ ⇌ (S)-2-Acetolactate + H+ + NADPH in the cytosol. Ketol-acid reductoisomerase (2,3-dihydroxy-3-methylbutanoate) (EC 1.1.1.86), encoded by WP_011916694.1.
- (R)-2,3-Dihydroxy-3-methylbutanoate → 3-Methyl-2-oxobutanoate + H2O in the cytosol. Dihydroxy-acid dehydratase (2,3-dihydroxy-3-methylbutanoate) (EC 4.2.1.9), encoded by WP_011916402.1.
- 3-Carboxy-2-hydroxy-4-methylpentanoate + NAD+ → 3-Carboxy-4-methyl-2-oxopentanoate + H+ + NADH in the cytosol. 3-isopropylmalate dehydrogenase (EC 1.1.1.85), encoded by WP_011916870.1.
- 3-Carboxy-4-methyl-2-oxopentanoate + H+ → 4-Methyl-2-oxopentanoate + CO2 in the cytosol. 2-Oxo-4-methyl-3-carboxypentanoate decarboxylation (EC 1.1.1.85), encoded by WP_011916870.1 (can also be spontaneous).
- 3-Carboxy-2-hydroxy-4-methylpentanoate ⇌ 2-Isopropylmaleate + H2O in the cytosol. 3-isopropylmalate dehydratase (EC 4.2.1.33), encoded by WP_011916868.1 and WP_011916869.1.